Organism: Sphingobium yanoikuyae ATCC 51230. Proteins placed by automatic annotation (unreviewed entries).

Sub-pathway: 1-deoxy-D-xylulose 5-phosphate from D-glyceraldehyde 3-phosphate and pyruvate
Step 1 of 1: 1-deoxy-D-xylulose-5-phosphate synthase (EC 2.2.1.7). Genes: dxs (HMPREF9718_04415, K9D232)
  D-glyceraldehyde 3-phosphate + pyruvate + H(+) = 1-deoxy-D-xylulose 5-phosphate + CO2 [RHEA:12605]

Pathway: 1-deoxy-D-xylulose 5-phosphate biosynthesis (metabolic intermediate biosynthesis) in Sphingobium yanoikuyae ATCC 51230.
